L-serine biosynthesis in Streptomyces griseus subsp. griseus NBRC 13350

Class: Amino-acid biosynthesis. Proteins placed by automatic annotation (unreviewed entries).

Sub-pathway: L-serine from 3-phospho-D-glycerate
Step 1 of 3: phosphoglycerate dehydrogenase (EC 1.1.1.95); 2-oxoglutarate reductase (EC 1.1.1.399). Genes: SGR_3241 (B1VL42), SGR_1997 (B1VZ71)
  (2R)-3-phosphoglycerate + NAD(+) = 3-phosphooxypyruvate + NADH + H(+) [RHEA:12641]
  (R)-2-hydroxyglutarate + NAD(+) = 2-oxoglutarate + NADH + H(+) [RHEA:49612]
Step 2 of 3: phosphoserine transaminase (EC 2.6.1.52). Genes: serC (SGR_3109, B1VKR0)
  O-phospho-L-serine + 2-oxoglutarate = 3-phosphooxypyruvate + L-glutamate [RHEA:14329]
  4-(phosphooxy)-L-threonine + 2-oxoglutarate = (R)-3-hydroxy-2-oxo-4-phosphooxybutanoate + L-glutamate [RHEA:16573]
Step 3 of 3: phosphoserine phosphatase (EC 3.1.3.3). Genes: SGR_5689 (B1W1X1)
  O-phospho-D-serine + H2O = D-serine + phosphate [RHEA:24873]
  O-phospho-L-serine + H2O = L-serine + phosphate [RHEA:21208]
